A KEGG organism pathway
Organism: Phodopus roborovskii (desert hamster) (Eukaryotes > Animals > Mammals > Rodents)
The steps and any description are KEGG's general ones. This genome's genes are matched to them by orthology.

## Interactions and regulation (reference wiring, genes placed by orthology)
- Key: -> activation, -| inhibition, => induced expression, =| repressed expression, --- binding, -+- dissociation, ..> indirect effect, -/- lost interaction, ... state change.
- Angiotensin II -> Agtr1/127229374 [AGTR1]
- Ace2 -/- Angiotensin (1-7)
- Angiotensin (1-7) -/- Mas1
- Cybb -> Superoxide/Hydrogen peroxide
- Superoxide/Hydrogen peroxide -> Nfkb1/Rela
- Nfkb1/Rela => Tnf; Il6; Il1b; Il12a/Il12b; 127233235 [MMP3]; 127232919 [MMP1]; 127232097 [IL8]
- Tnf -> Tnfrsf1a
- Tnfrsf1a -> Nfkbia/Nfkbib (indirect effect)
- Hbegf -> Egfr
- Adam17/127215298 [ADAM17] -> Tnf; Hbegf; Il6r
- RNA -/- the complex of Rps2 group (Rps2, Rps3, Rps3a, Rps4x, Rps5, Rps6, Rps7, Rps8, Rps9, Rps10, Rps11, Rps12, Rps13, Rps14, Rps15, Rps15a, Rps16, Rps17, Rps18, Rps19, Rps20, Rps21, Rps23, Rps24, Rps25, Rps26, Rps27l, Rps27, Rps27a, Fau, Rpsa, 127214916 [RP-S2e], 127218642 [RP-S2e], 127221466 [RP-S2e], 127222865 [RP-S2e], 127223153 [RP-S2e], 127225122 [RP-S2e], 127228222 [RP-S2e], 127233224 [RP-S2e], 127234423 [RP-S2e], 127238030 [RP-S2e], 127238038 [RP-S2e], 127238930 [RP-S2e], 127216743 [RP-S3e], 127229223 [RP-S3e], 127234287 [RP-S3Ae], 127213131 [RP-S4e], 127227557 [RP-S4e], 127227872 [RP-S4e], 127236638 [RP-S6e], 127236252 [RP-S8e], 127237928 [RP-S12e], 127236286 [RP-S13e], 127221444 [RP-S14e], 127224976 [RP-S14e], 127231142 [RP-S14e], 127217139 [RP-S15e], 127218823 [RP-S15Ae], 127224453 [RP-S15Ae], 127237941 [RP-S15Ae], 127217530 [RP-S17e], 127213343 [RP-S18e], 127213604 [RP-S18e], 127213673 [RP-S18e], 127219705 [RP-S18e], 127223884 [RP-S18e], 127234265 [RP-S18e], 127236331 [RP-S18e], 127227808 [RP-S19e], 127213568 [RP-S21e], 127233820 [RP-S21e], 127218605 [RP-S23e], 127226186 [RP-S23e], 127230919 [RP-S23e], 127234591 [RP-S23e], 127215076 [RP-S25e], 127221443 [RP-S25e], 127223669 [RP-S25e], 127224611 [RP-S25e], 127227141 [RP-S25e], 127230511 [RP-S25e], 127236916 [RP-S25e], 127237436 [RP-S25e], 127217049 [RP-S26e], 127219777 [RP-S26e], 127234846 [RP-S26e], 127225578 [RP-S27Ae], 127238325 [RP-S27Ae], 127225845 [RP-SAe]) + Rpl3l group (Rpl3l, Rpl3, Rpl4, Rpl5, Rpl6, Rpl7, Rpl7a, Rpl8, Rpl9, Rpl10, Rpl10l, Rpl10a, Rpl11, Rpl12, Rpl13, Rpl13a, Rpl14, Rpl15, Rpl17, Rpl18, Rpl18a, Rpl19, Rpl21, Rpl22, Rpl22l1, Rpl23, Rpl23a, Rpl24, Rsl24d1, Rpl26, Rpl27, Rpl27a, Rpl28, Rpl29, Rpl30, Rpl31, Rpl32, Rpl34, Rpl35a, Rpl36, Rpl37, Rpl37a, Uba52, Rpl36a, Rpl36al, Rplp0, Rplp1, Rplp2, 127229055 [RP-L4e], 127230934 [RP-L5e], 127218158 [RP-L6e], 127235209 [RP-L6e], 127235332 [RP-L6e], 127215005 [RP-L7e], 127218469 [RP-L7e], 127220161 [RP-L7e], 127223976 [RP-L7e], 127232420 [RP-L7e], 127232493 [RP-L7e], 127232906 [RP-L7e], 127233401 [RP-L7e], 127237563 [RP-L7e], 127212867 [RP-L7Ae], 127230475 [RP-L7Ae], 127233445 [RP-L7Ae], 127225830 [RP-L8e], 127218713 [RP-L9e], 127223681 [RP-L9e], 127222952 [RP-L10e], 127223470 [RP-L12e], 127222638 [RP-L13e], 127219118 [RP-L15e], 127212879 [RP-L17e], 127226363 [RP-L17e], 127228727 [RP-L17e], 127217740 [RP-L18e], 127228197 [RP-L18Ae], 127223512 [RP-L21e], 127223523 [RP-L21e], 127226268 [RP-L21e], 127230758 [RP-L21e], 127236253 [RP-L21e], 127222851 [RP-L23e], 127237206 [RP-L23e], 127217307 [RP-L23Ae], 127219252 [RP-L23Ae], 127220852 [RP-L23Ae], 127221644 [RP-L23Ae], 127222114 [RP-L23Ae], 127225447 [RP-L23Ae], 127228089 [RP-L23Ae], 127229731 [RP-L23Ae], 127230478 [RP-L23Ae], 127230581 [RP-L23Ae], 127226293 [RP-L24e], 127226407 [RP-L24e], 127229034 [RP-L24e], 127232559 [RP-L24e], 127234441 [RP-L24e], 127214186 [RP-L26e], 127218449 [RP-L26e], 127221154 [RP-L26e], 127224230 [RP-L26e], 127224859 [RP-L26e], 127225029 [RP-L26e], 127225598 [RP-L26e], 127229093 [RP-L26e], 127229848 [RP-L26e], 127234050 [RP-L26e], 127213111 [RP-L27e], 127213843 [RP-L27e], 127215453 [RP-L27e], 127217136 [RP-L27e], 127224762 [RP-L27e], 127227504 [RP-L27e], 127231690 [RP-L27e], 127234991 [RP-L27e], 127220365 [RP-L27Ae], 127230409 [RP-L27Ae], 127234298 [RP-L27Ae], 127234415 [RP-L27Ae], 127235520 [RP-L27Ae], 127237036 [RP-L27Ae], 127238252 [RP-L27Ae], 127221911 [RP-L28e], 127220807 [RP-L29e], 127220933 [RP-L29e], 127224863 [RP-L29e], 127227906 [RP-L29e], 127229035 [RP-L29e], 127232907 [RP-L29e], 127234032 [RP-L29e], 127234140 [RP-L29e], 127234193 [RP-L29e], 127224201 [RP-L30e], 127224586 [RP-L30e], 127224733 [RP-L30e], 127238025 [RP-L30e], 127218830 [RP-L31e], 127219742 [RP-L31e], 127220104 [RP-L31e], 127221279 [RP-L31e], 127222115 [RP-L31e], 127233879 [RP-L31e], 127238197 [RP-L31e], 127225516 [RP-L32e], 127233025 [RP-L32e], 127237119 [RP-L34e], 127215295 [RP-L35e], 127237623 [RP-L35e], 127233026 [RP-L35Ae], 127222672 [RP-L36e], 127228916 [RP-L36e], 127217696 [RP-L37e], 127224862 [RP-L37e], 127233321 [RP-L37e], 127236191 [RP-L37e], 127230020 [RP-L37Ae], 127213822 [RP-L44e], 127220932 [RP-L44e], 127222107 [RP-L44e], 127222546 [RP-L44e], 127222802 [RP-L44e], 127223092 [RP-L44e], 127223191 [RP-L44e], 127226320 [RP-L44e], 127229083 [RP-L44e], 127234546 [RP-L44e], 127237441 [RP-L44e], 127222520 [RP-LP0], 127226794 [RP-LP0], 127229976 [RP-LP0], 127222140 [RP-LP1], 127225390 [RP-LP1], 127227710 [RP-LP1], 127231245 [RP-LP2])
- Il6 -> Il6r
- Il6r -> Il6st
- Il6st -> Jak1
- Jak1 -> Stat3
- Stat3 -> Nfkb1/Rela
- Il6 -> the complex of Il6r + Il6st
- the complex of Il6r + Il6st -> Jak1
- Fcgr2a -> Syk
- Fcgr2a -> Mapk1 group (Mapk1, Mapk3, Mapk13, Mapk14, Mapk12, Mapk11, 127216731 [ERK], 127225455 [P38]) (indirect effect)
- Syk -> Pik3cd group (Pik3cd, Pik3ca, Pik3cb, Pik3r2, Pik3r1, Pik3r3); Plcg1/Plcg2
- Plcg1/Plcg2 -> Diacylglycerol
- Diacylglycerol -> Prkca/Prkcb/Prkcg
- Tlr2/Tlr4 -> Myd88
- Myd88 -> Irak1/Irak4
- Irak1/Irak4 -> Traf6
- Traf6 -> the complex of Map3k7 + Tab2
- Tlr7/Tlr8 -> Irak1/Irak4
- Tlr3/127226543 [TLR3] -> Traf3
- Traf3 -> the complex of Ikbke + Tbk1
- the complex of Ikbke + Tbk1 -> Irf3 (phosphorylation)
- Irf3 => 127224801 [IFNA] group (127224801 [IFNA], 127224803 [IFNA], 127224841 [IFNA], 127224844 [IFNA], 127224845 [IFNA], 127224846 [IFNA], 127224847 [IFNA], 127224848 [IFNA], 127224849 [IFNA]); Ifnb1
- Map3k7 -> Mapk9/Mapk10/Mapk8 (indirect effect)
- Map3k7 -> Chuk/Ikbkb/Ikbkg (phosphorylation)
- Mapk9/Mapk10/Mapk8 -> Jun/Fos (phosphorylation)
- Chuk/Ikbkb/Ikbkg phosphorylates Nfkbib/Nfkbia
- Nfkb1/Rela => Nlrp3
- Isg15 --- Ifih1
- Ifih1 -> Mavs
- Mavs -> Traf3
- Rigi -> Mavs
- 127216912 [CASP1] -> Il1b
- Isg15 --- Irf3
- Cgas -> Cyclic GMP-AMP
- Cyclic GMP-AMP -> Sting1
- Sting1 --- Tbk1
- Tbk1 -> Irf3
- Ifnar1/Ifnar2 --- Jak1/Tyk2
- Jak1/Tyk2 -> Stat1; Stat2 (phosphorylation)
- Stat2 --- Irf9
- Irf9 => Adar; Oas3/Oas2/127216037 [OAS]; 127227568 [MX]; Eif2ak2
- Stat1 --- Irf9
- C1qa group (C1qa, C1qb, C1qc, C1r, C1s) -> C4a
- 127224317 [CFB] -> C3
- C3 -> C3ar1
- C5 -> C5 group (C5, C6, C7, C8a, C8b, C8g, C9); C5ar1
- C5ar1 -> Selp; Vwf (indirect effect)
- C6 group (C6, C7, C8a, C8b, C8g, C9) -> C5 group
- Mbl2/127238255 [MBL] -> Masp1/Masp2
- Masp1/Masp2 -> Masp1; F2
- Masp1 -> Cfd
- Cfd -> C3
- F2 -> F13a1/F13b

## Genes
- Pik3cd (127213428): phosphatidylinositol 4,5-bisphosphate 3-kinase catalytic subunit delta isoform [K00922; EC 2.7.1.153]
- Pik3ca (127223328): phosphatidylinositol 4,5-bisphosphate 3-kinase catalytic subunit alpha isoform isoform X1 [K00922; EC 2.7.1.153]
- Pik3cb (127238024): phosphatidylinositol 4,5-bisphosphate 3-kinase catalytic subunit beta isoform [K00922; EC 2.7.1.153]
- Plcg1 (127224331): 1-phosphatidylinositol 4,5-bisphosphate phosphodiesterase gamma-1 [K01116; EC 3.1.4.11]
- Ace (127218024): angiotensin-converting enzyme isoform X1 [K01283; EC 3.4.15.1]
- 127218040: angiotensin-converting enzyme-like protein Ace3 [K01283; EC 3.4.15.1]
- F2 (127222241): prothrombin [K01313; EC 3.4.21.5]
- C1r (127239127): complement C1r subcomponent [K01330; EC 3.4.21.41]
- C1s (127239131): complement C1s subcomponent [K01331; EC 3.4.21.42]
- Cfd (127216809): complement factor D [K01334; EC 3.4.21.46]
- 127224317: complement C2 [K01335; EC 3.4.21.47]
- 127216912: caspase-1 [K01370; EC 3.4.22.36]
- 127232919: interstitial collagenase A [K01388; EC 3.4.24.7]
- 127233235: stromelysin-1 [K01394; EC 3.4.24.17]
- Nfkb1 (127222971): nuclear factor NF-kappa-B p105 subunit isoform X1 [K02580]
- Nfkbib (127238826): NF-kappa-B inhibitor beta [K02581]
- Pik3r2 (127217216): phosphatidylinositol 3-kinase regulatory subunit beta [K02649]
- Pik3r1 (127220972): phosphatidylinositol 3-kinase regulatory subunit alpha [K02649]
- Pik3r3 (127225197): phosphatidylinositol 3-kinase regulatory subunit gamma isoform X1 [K02649]
- Prkca (127218483): protein kinase C alpha type isoform X1 [K02677; EC 2.7.11.13]
- Rpl10a (127224221): 60S ribosomal protein L10a [K02865]
- Rpl10 (127217370): 60S ribosomal protein L10 [K02866]
- 127222952: LOW QUALITY PROTEIN: 60S ribosomal protein L10-like [K02866]
- Rpl10l (127230791): 60S ribosomal protein L10-like [K02866]
- Rpl11 (127213287): 60S ribosomal protein L11 isoform X1 [K02868]
- Rpl12 (127222796): 60S ribosomal protein L12 [K02870]
- 127223470: 60S ribosomal protein L12 [K02870]
- Rpl13a (127213831): 60S ribosomal protein L13a [K02872]
- 127222638: 60S ribosomal protein L13 [K02873]
- Rpl13 (127234470): 60S ribosomal protein L13 [K02873]
- Rpl14 (127235273): 60S ribosomal protein L14 [K02875]
- 127219118: LOW QUALITY PROTEIN: 60S ribosomal protein L15-like [K02877]
- Rpl15 (127238243): 60S ribosomal protein L15 [K02877]
- 127212879: 60S ribosomal protein L17-like [K02880]
- 127226363: 60S ribosomal protein L17-like [K02880]
- 127228727: 60S ribosomal protein L17 [K02880]
- Rpl17 (127234916): 60S ribosomal protein L17 [K02880]
- Rpl18a (127217282): 60S ribosomal protein L18a [K02882]
- 127228197: 60S ribosomal protein L18a [K02882]
- Rpl18 (127213945): 60S ribosomal protein L18 [K02883]
- 127217740: 60S ribosomal protein L18-like [K02883]
- Rpl19 (127215199): 60S ribosomal protein L19 [K02885]
- 127223512: 60S ribosomal protein L21 [K02889]
- 127223523: 60S ribosomal protein L21 [K02889]
- 127226268: 60S ribosomal protein L21-like [K02889]
- 127230758: 60S ribosomal protein L21-like [K02889]
- 127236253: 60S ribosomal protein L21-like [K02889]
- Rpl21 (127237164): 60S ribosomal protein L21 [K02889]
- Rpl22 (127213505): 60S ribosomal protein L22 [K02891]
- Rpl22l1 (127223355): 60S ribosomal protein L22-like 1 [K02891]
- 127217307: 60S ribosomal protein L23a [K02893]
- Rpl23a (127218855): 60S ribosomal protein L23a isoform X1 [K02893]
- 127219252: 60S ribosomal protein L23a [K02893]
- 127220852: 60S ribosomal protein L23a-like [K02893]
- 127221644: LOW QUALITY PROTEIN: 60S ribosomal protein L23a-like [K02893]
- 127222114: 60S ribosomal protein L23a [K02893]
- 127225447: 60S ribosomal protein L23a-like [K02893]
- 127228089: 60S ribosomal protein L23a [K02893]
- 127229731: 60S ribosomal protein L23a-like [K02893]
- 127230478: 60S ribosomal protein L23a-like [K02893]
- 127230581: 60S ribosomal protein L23a [K02893]
- Rpl23 (127215135): 60S ribosomal protein L23 [K02894]
- 127222851: 60S ribosomal protein L23 [K02894]
- 127237206: 60S ribosomal protein L23-like [K02894]
- 127226293: probable ribosome biogenesis protein RLP24 [K02896]
- 127226407: probable ribosome biogenesis protein RLP24 [K02896]
- Rpl24 (127227389): 60S ribosomal protein L24 [K02896]
- 127229034: probable ribosome biogenesis protein RLP24 [K02896]
- Rsl24d1 (127231972): probable ribosome biogenesis protein RLP24 [K02896]
- 127232559: 60S ribosomal protein L24 [K02896]
- 127234441: 60S ribosomal protein L24-like [K02896]
- 127214186: 60S ribosomal protein L26 [K02898]
- 127218449: 60S ribosomal protein L26-like [K02898]
- Rpl26 (127219098): 60S ribosomal protein L26 [K02898]
- 127221154: 60S ribosomal protein L26-like [K02898]
- 127224230: 60S ribosomal protein L26-like [K02898]
- 127224859: 60S ribosomal protein L26-like [K02898]
- 127225029: 60S ribosomal protein L26-like [K02898]
- 127225598: 60S ribosomal protein L26-like [K02898]
- 127229093: 60S ribosomal protein L26-like [K02898]
- 127229848: 60S ribosomal protein L26-like [K02898]
- 127234050: 60S ribosomal protein L26-like [K02898]
- 127220365: 60S ribosomal protein L27a-like [K02900]
- Rpl27a (127228169): 60S ribosomal protein L27a [K02900]
- 127230409: 60S ribosomal protein L27a-like [K02900]
- 127234298: 60S ribosomal protein L27a-like [K02900]
- 127234415: 60S ribosomal protein L27a-like [K02900]
- 127235520: 60S ribosomal protein L27a [K02900]
- 127237036: 60S ribosomal protein L27a-like [K02900]
- 127238252: 60S ribosomal protein L27a-like [K02900]
- 127213111: 60S ribosomal protein L27-like [K02901]
- 127213843: 60S ribosomal protein L27 [K02901]
- 127215453: 60S ribosomal protein L27-like [K02901]
- Rpl27 (127216717): 60S ribosomal protein L27 [K02901]
- 127217136: 60S ribosomal protein L27 [K02901]
- 127224762: 60S ribosomal protein L27-like [K02901]
- 127227504: 60S ribosomal protein L27-like [K02901]
- 127231690: 60S ribosomal protein L27-like [K02901]
- 127234991: 60S ribosomal protein L27-like [K02901]
- 127221911: LOW QUALITY PROTEIN: 60S ribosomal protein L28-like [K02903]
- Rpl28 (127238607): 60S ribosomal protein L28 [K02903]
- 127220807: 60S ribosomal protein L29 [K02905]
- 127220933: 60S ribosomal protein L29-like [K02905]
- 127224863: 60S ribosomal protein L29-like [K02905]
- 127227906: 60S ribosomal protein L29-like [K02905]
- 127229035: 60S ribosomal protein L29 [K02905]
- 127232907: 60S ribosomal protein L29-like [K02905]
- 127234032: 60S ribosomal protein L29 [K02905]
- 127234140: 60S ribosomal protein L29-like [K02905]
- 127234193: 60S ribosomal protein L29 [K02905]
- Rpl29 (127237323): 60S ribosomal protein L29 [K02905]
- 127224201: 60S ribosomal protein L30 [K02908]
- 127224586: 60S ribosomal protein L30-like [K02908]
- 127224733: 60S ribosomal protein L30 [K02908]
- Rpl30 (127235328): 60S ribosomal protein L30 isoform X1 [K02908]
- 127238025: 60S ribosomal protein L30-like [K02908]
- 127218830: 60S ribosomal protein L31-like [K02910]
- 127219742: 60S ribosomal protein L31-like [K02910]
- 127220104: 60S ribosomal protein L31-like [K02910]
- 127221279: 60S ribosomal protein L31-like [K02910]
- 127222115: 60S ribosomal protein L31 [K02910]
- 127233879: 60S ribosomal protein L31-like [K02910]
- Rpl31 (127236536): 60S ribosomal protein L31 [K02910]
- 127238197: 60S ribosomal protein L31 [K02910]
- 127225516: 60S ribosomal protein L32-like [K02912]
- 127233025: 60S ribosomal protein L32 [K02912]
- Rpl32 (127236195): 60S ribosomal protein L32 [K02912]
- Rpl34 (127223010): 60S ribosomal protein L34 [K02915]
- 127237119: 60S ribosomal protein L34 [K02915]
- Rpl35a (127227093): 60S ribosomal protein L35a [K02917]
- 127233026: 60S ribosomal protein L35a-like [K02917]
- 127215295: 60S ribosomal protein L35-like [K02918]
- 127237623: 60S ribosomal protein L35 [K02918]
- Rpl36 (127216775): 60S ribosomal protein L36 [K02920]
- 127222672: 60S ribosomal protein L36 [K02920]
- 127228916: 60S ribosomal protein L36-like [K02920]
- Rpl37a (127226275): 60S ribosomal protein L37a [K02921]
- 127230020: 60S ribosomal protein L37a [K02921]
- 127217696: 60S ribosomal protein L37 [K02922]
- Rpl37 (127220609): 60S ribosomal protein L37 [K02922]
- 127224862: 60S ribosomal protein L37-like [K02922]
- 127233321: 60S ribosomal protein L37-like [K02922]
- 127236191: 60S ribosomal protein L37-like [K02922]
- Rpl3l (127219543): 60S ribosomal protein L3-like [K02925]
- Rpl3 (127225796): 60S ribosomal protein L3 [K02925]
- Uba52 (127217207): ubiquitin-60S ribosomal protein L40 [K02927]
- 127213822: 60S ribosomal protein L36a-like [K02929]
- Rpl36a (127218591): 60S ribosomal protein L36a [K02929]
- 127220932: 60S ribosomal protein L36a-like [K02929]
- 127222107: 60S ribosomal protein L36a-like [K02929]
- 127222546: 60S ribosomal protein L36a-like [K02929]
- 127222802: 60S ribosomal protein L36a-like [K02929]
- 127223092: 60S ribosomal protein L36a-like [K02929]
- 127223191: 60S ribosomal protein L36a-like [K02929]
- 127226320: 60S ribosomal protein L36a-like [K02929]
- 127229083: 60S ribosomal protein L36a-like [K02929]
- Rpl36al (127230641): 60S ribosomal protein L36a-like [K02929]
- 127234546: 60S ribosomal protein L36a [K02929]
- 127237441: 60S ribosomal protein L36a-like [K02929]
- 127229055: LOW QUALITY PROTEIN: 60S ribosomal protein L4-like [K02930]
- Rpl4 (127231874): 60S ribosomal protein L4 [K02930]
- 127230934: 60S ribosomal protein L5 [K02932]
- Rpl5 (127232071): 60S ribosomal protein L5 [K02932]
- Rpl6 (127216042): 60S ribosomal protein L6 isoform X1 [K02934]
- 127218158: LOW QUALITY PROTEIN: 60S ribosomal protein L6-like [K02934]
- 127235209: 60S ribosomal protein L6 [K02934]
- 127235332: 60S ribosomal protein L6-like [K02934]
- 127212867: 60S ribosomal protein L7a [K02936]
- Rpl7a (127222652): 60S ribosomal protein L7a [K02936]
- 127230475: 60S ribosomal protein L7a-like [K02936]
- 127233445: 60S ribosomal protein L7a [K02936]
- 127215005: 60S ribosomal protein L7-like [K02937]
- 127218469: 60S ribosomal protein L7-like [K02937]
- 127220161: 60S ribosomal protein L7-like [K02937]
- 127223976: 60S ribosomal protein L7 [K02937]
- Rpl7 (127230999): 60S ribosomal protein L7 isoform X1 [K02937]
- 127232420: 60S ribosomal protein L7-like [K02937]
- 127232493: 60S ribosomal protein L7-like [K02937]
- 127232906: 60S ribosomal protein L7-like [K02937]
- 127233401: 60S ribosomal protein L7-like [K02937]
- 127237563: 60S ribosomal protein L7-like [K02937]
- Rpl8 (127225728): 60S ribosomal protein L8 [K02938]
- 127225830: LOW QUALITY PROTEIN: 60S ribosomal protein L8-like [K02938]
- 127218713: 60S ribosomal protein L9 [K02940]
- 127223681: 60S ribosomal protein L9-like [K02940]
- Rpl9 (127232267): 60S ribosomal protein L9 [K02940]
- Rplp0 (127215981): 60S acidic ribosomal protein P0 [K02941]
- 127222520: 60S acidic ribosomal protein P0-like [K02941]
- 127226794: 60S acidic ribosomal protein P0-like [K02941]
- 127229976: 60S acidic ribosomal protein P0-like [K02941]
- 127222140: 60S acidic ribosomal protein P1 [K02942]
- 127225390: 60S acidic ribosomal protein P1-like [K02942]
- 127227710: 60S acidic ribosomal protein P1-like [K02942]
- Rplp1 (127231851): 60S acidic ribosomal protein P1 [K02942]
- Rplp2 (127228552): 60S acidic ribosomal protein P2 isoform X1 [K02943]
- 127231245: 60S acidic ribosomal protein P2 [K02943]
- Rps10 (127224247): 40S ribosomal protein S10 [K02947]
- Rps11 (127213882): 40S ribosomal protein S11 [K02949]
- Rps12 (127215068): 40S ribosomal protein S12 [K02951]
- 127237928: 40S ribosomal protein S12 [K02951]
- Rps13 (127228228): 40S ribosomal protein S13 [K02953]
- 127236286: 40S ribosomal protein S13-like [K02953]
- 127221444: 40S ribosomal protein S14 [K02955]
- 127224976: 40S ribosomal protein S14-like [K02955]
- 127231142: 40S ribosomal protein S14-like [K02955]
- Rps14 (127234155): 40S ribosomal protein S14 [K02955]
- 127218823: 40S ribosomal protein S15a [K02957]
- 127224453: 40S ribosomal protein S15a-like [K02957]
- Rps15a (127228233): 40S ribosomal protein S15a [K02957]
- 127237941: 40S ribosomal protein S15a-like [K02957]
- Rps15 (127216627): 40S ribosomal protein S15 [K02958]
- 127217139: 40S ribosomal protein S15-like [K02958]
- Rps16 (127238869): 40S ribosomal protein S16 [K02960]
- 127217530: 40S ribosomal protein S17-like [K02962]
- Rps17 (127238181): 40S ribosomal protein S17 [K02962]
- 127213343: 40S ribosomal protein S18-like [K02964]
- 127213604: 40S ribosomal protein S18 [K02964]
- 127213673: 40S ribosomal protein S18-like [K02964]
- 127219705: 40S ribosomal protein S18-like [K02964]
- 127223884: 40S ribosomal protein S18-like [K02964]
- Rps18 (127224263): 40S ribosomal protein S18 [K02964]
- 127234265: 40S ribosomal protein S18-like [K02964]
- 127236331: 40S ribosomal protein S18 [K02964]
- 127227808: LOW QUALITY PROTEIN: 40S ribosomal protein S19-like [K02966]
- Rps19 (127238609): 40S ribosomal protein S19 [K02966]
- Rps20 (127231829): 40S ribosomal protein S20 [K02969]
- 127213568: 40S ribosomal protein S21 [K02971]
- Rps21 (127222705): 40S ribosomal protein S21 [K02971]
- 127233820: 40S ribosomal protein S21-like [K02971]
- 127218605: 40S ribosomal protein S23 [K02973]
- Rps23 (127221052): 40S ribosomal protein S23 [K02973]
- 127226186: 40S ribosomal protein S23-like [K02973]
- 127230919: 40S ribosomal protein S23-like [K02973]
- 127234591: 40S ribosomal protein S23-like [K02973]
- Rps24 (127216149): 40S ribosomal protein S24 isoform X1 [K02974]
- 127215076: 40S ribosomal protein S25-like [K02975]
- 127221443: 40S ribosomal protein S25 [K02975]
- 127223669: 40S ribosomal protein S25 [K02975]
- 127224611: 40S ribosomal protein S25-like [K02975]
- 127227141: 40S ribosomal protein S25-like [K02975]
- 127230511: 40S ribosomal protein S25-like [K02975]
- Rps25 (127231609): 40S ribosomal protein S25 [K02975]
- 127236916: 40S ribosomal protein S25-like [K02975]
- 127237436: 40S ribosomal protein S25-like [K02975]
- Rps26 (127215620): 40S ribosomal protein S26 [K02976]
- 127217049: 40S ribosomal protein S26-like [K02976]
- 127219777: 40S ribosomal protein S26 [K02976]
- 127234846: 40S ribosomal protein S26-like [K02976]
- 127225578: ubiquitin-40S ribosomal protein S27a-like [K02977]
- Rps27a (127234025): ubiquitin-40S ribosomal protein S27a [K02977]
- 127238325: LOW QUALITY PROTEIN: ubiquitin-40S ribosomal protein S27a-like [K02977]
- Rps27l (127231928): 40S ribosomal protein S27-like [K02978]
- Rps27 (127232725): 40S ribosomal protein S27 [K02978]
- 127214916: 40S ribosomal protein S2-like [K02981]
- 127218642: 40S ribosomal protein S2-like [K02981]
- Rps2 (127219544): 40S ribosomal protein S2 [K02981]
- 127221466: 40S ribosomal protein S2-like [K02981]
- 127222865: 40S ribosomal protein S2-like [K02981]
- 127223153: 40S ribosomal protein S2-like [K02981]
- 127225122: 40S ribosomal protein S2-like [K02981]
- 127228222: 40S ribosomal protein S2 [K02981]
- 127233224: LOW QUALITY PROTEIN: 40S ribosomal protein S2-like [K02981]
- 127234423: 40S ribosomal protein S2-like [K02981]
- 127238030: 40S ribosomal protein S2-like [K02981]
- 127238038: 40S ribosomal protein S2-like [K02981]
- 127238930: 40S ribosomal protein S2-like [K02981]
- Fau (127228753): FAU ubiquitin-like and ribosomal protein S30 [K02983]
- Rps3a (127233024): 40S ribosomal protein S3a [K02984]
- 127234287: 40S ribosomal protein S3a [K02984]
- 127216743: 40S ribosomal protein S3 [K02985]
- Rps3 (127227949): 40S ribosomal protein S3 [K02985]
- 127229223: 40S ribosomal protein S3-like [K02985]
- 127213131: 40S ribosomal protein S4, X isoform [K02987]
- Rps4x (127217943): 40S ribosomal protein S4, X isoform [K02987]
- 127227557: LOW QUALITY PROTEIN: 40S ribosomal protein S4, X isoform-like [K02987]
- 127227872: LOW QUALITY PROTEIN: 40S ribosomal protein S4, X isoform-like [K02987]
- Rps5 (127238999): 40S ribosomal protein S5 [K02989]
- Rps6 (127224923): 40S ribosomal protein S6 [K02991]
- 127236638: 40S ribosomal protein S6 [K02991]
- Rps7 (127234343): 40S ribosomal protein S7 [K02993]
- Rps8 (127225227): 40S ribosomal protein S8 [K02995]
- 127236252: LOW QUALITY PROTEIN: 40S ribosomal protein S8-like [K02995]
- Rps9 (127238960): 40S ribosomal protein S9 [K02997]
- 127225845: 40S ribosomal protein SA [K02998]
- Rpsa (127235213): 40S ribosomal protein SA isoform X1 [K02998]
- Tnf (127224347): tumor necrosis factor [K03156]
- Tnfrsf1a (127213032): tumor necrosis factor receptor superfamily member 1A [K03158]
- Traf3 (127231159): TNF receptor-associated factor 3 [K03174]
- Traf6 (127222196): TNF receptor-associated factor 6 [K03175; EC 2.3.2.27]
- Vwf (127213034): von Willebrand factor [K03900]
- Fga (127232773): fibrinogen alpha chain [K03903]
- Fgb (127232782): fibrinogen beta chain [K03904]
- Fgg (127232780): fibrinogen gamma chain [K03905]
- F13b (127221240): coagulation factor XIII B polypeptide [K03906]
- F13a1 (127229336): coagulation factor XIII A chain [K03917; EC 2.3.2.13]
- C1qa (127213267): complement C1q subcomponent subunit A [K03986]
- C1qb (127213266): complement C1q subcomponent subunit B [K03987]
- C1qc (127213268): complement C1q subcomponent subunit C [K03988]
- C4a (127224310): complement C4-A [K03989]
- C3 (127216803): complement C3 [K03990]
- Mbl2 (127233342): mannose-binding lectin [K03991]
- 127238255: mannose-binding lectin [K03991]
- Masp1 (127227005): mannan-binding lectin serine protease 1 [K03992; EC 3.4.21.-]
- Masp2 (127213461): mannan-binding lectin serine protease 2 [K03993; EC 3.4.21.104]
- C5 (127222816): complement C5 [K03994]
- C6 (127220605): complement component 6 [K03995]
- C7 (127220607): complement component 7 [K03996]
- C8a (127224996): complement component 8 subunit alpha [K03997]
- C8b (127224868): complement component 8 subunit beta [K03998]
- C8g (127222602): complement component 8 subunit gamma [K03999]
- C9 (127220611): complement component 9 [K04000]
- C3ar1 (127212959): C3a anaphylatoxin chemotactic receptor [K04009]
- C5ar1 (127238800): C5a anaphylatoxin chemotactic receptor 1 [K04010]
- Agtr1 (127223377): type-1 angiotensin II receptor [K04166]
- 127229374: type-1 angiotensin II receptor A [K04166]
- Mas1 (127237666): proto-oncogene Mas [K04303]
- Egfr (127233970): epidermal growth factor receptor isoform X1 [K04361; EC 2.7.10.1]
- 127216731: mitogen-activated protein kinase 1 [K04371; EC 2.7.11.24]
- Mapk1 (127226948): mitogen-activated protein kinase 1 [K04371; EC 2.7.11.24]
- Mapk3 (127228340): mitogen-activated protein kinase 3 isoform X1 [K04371; EC 2.7.11.24]
- Fos (127230991): protein c-Fos [K04379]
- Tab2 (127237647): TGF-beta-activated kinase 1 and MAP3K7-binding protein 2 [K04404]
- Map3k7 (127224461): mitogen-activated protein kinase kinase kinase 7 isoform X1 [K04427; EC 2.7.11.25]
- Mapk9 (127219360): mitogen-activated protein kinase 9 isoform X1 [K04440; EC 2.7.11.24]
- Mapk10 (127232178): mitogen-activated protein kinase 10 isoform X1 [K04440; EC 2.7.11.24]
- Mapk8 (127235390): mitogen-activated protein kinase 8 isoform X1 [K04440; EC 2.7.11.24]
- Mapk13 (127224210): mitogen-activated protein kinase 13 [K04441; EC 2.7.11.24]
- Mapk14 (127224217): mitogen-activated protein kinase 14 isoform X1 [K04441; EC 2.7.11.24]
- 127225455: mitogen-activated protein kinase 13-like [K04441; EC 2.7.11.24]
- Mapk12 (127225941): mitogen-activated protein kinase 12 isoform X1 [K04441; EC 2.7.11.24]
- Mapk11 (127225942): mitogen-activated protein kinase 11 [K04441; EC 2.7.11.24]
- Jun (127224952): transcription factor Jun [K04448]
- Chuk (127233576): inhibitor of nuclear factor kappa-B kinase subunit alpha isoform X1 [K04467; EC 2.7.11.10]
- Il1b (127221462): interleukin-1 beta [K04519]
- Stat3 (127216384): signal transducer and activator of transcription 3 isoform X1 [K04692]
- Irf9 (127230369): interferon regulatory factor 9 [K04693]
- Myd88 (127235106): myeloid differentiation primary response protein MyD88 [K04729]
- Irak1 (127217354): interleukin-1 receptor-associated kinase 1 isoform X1 [K04730; EC 2.7.11.1]
- Irak4 (127225991): interleukin-1 receptor-associated kinase 4 [K04733; EC 2.7.11.1]
- Nfkbia (127230598): NF-kappa-B inhibitor alpha [K04734]
- Rela (127228707): transcription factor p65 isoform X1 [K04735]
- Il6r (127232640): interleukin-6 receptor subunit alpha [K05055]
- Il6st (127221151): interleukin-6 receptor subunit beta [K05060]
- Ifnar1 (127227514): interferon alpha/beta receptor 1 isoform X1 [K05130]
- Ifnar2 (127227512): interferon alpha/beta receptor 2 [K05131]
- Tlr3 (127220463): LOW QUALITY PROTEIN: toll-like receptor 3 [K05401]
- 127226543: toll-like receptor 3 [K05401]
- Tlr7 (127214478): toll-like receptor 7 [K05404]
- Il6 (127235558): interleukin-6 [K05405]
- Il12a (127232891): interleukin-12 subunit alpha [K05406]
- Tbk1 (127215702): serine/threonine-protein kinase TBK1 [K05410; EC 2.7.11.10]
- Irf3 (127213691): interferon regulatory factor 3 isoform X1 [K05411]
- 127224801: interferon alpha-9-like [K05414]
- 127224803: interferon alpha-12-like [K05414]
- 127224841: interferon alpha-12 [K05414]
- 127224844: interferon alpha-12 [K05414]
- 127224845: interferon alpha-13-like [K05414]
- 127224846: interferon alpha-12-like [K05414]
- 127224847: interferon alpha-12-like [K05414]
- 127224848: interferon alpha-12-like [K05414]
- 127224849: interferon alpha-12-like [K05414]
- Ifnb1 (127224840): interferon beta [K05415]
- Csf3 (127220934): granulocyte colony-stimulating factor [K05423]
- Il12b (127219792): interleukin-12 subunit beta [K05425]
- Csf2 (127219779): granulocyte-macrophage colony-stimulating factor [K05427]
- Il2 (127223186): interleukin 2 [K05429]
- Syk (127229235): tyrosine-protein kinase SYK [K05855; EC 2.7.10.2]
- Plcg2 (127234658): 1-phosphatidylinositol 4,5-bisphosphate phosphodiesterase gamma-2 [K05859; EC 3.1.4.11]
- 127215298: LOW QUALITY PROTEIN: disintegrin and metalloproteinase domain-containing protein 17-like [K06059; EC 3.4.24.86]
- Adam17 (127237593): disintegrin and metalloproteinase domain-containing protein 17 [K06059; EC 3.4.24.86]
- Fcgr2a (127223560): low affinity immunoglobulin gamma Fc region receptor II-a [K06472]
- Selp (127223504): selectin, platelet [K06496]
- Nrp1 (127234612): neuropilin 1 [K06724]
- Ikbkb (127220313): inhibitor of nuclear factor kappa-B kinase subunit beta isoform X1 [K07209; EC 2.7.11.10]
- Ikbkg (127217362): NF-kappa-B essential modulator isoform X1 [K07210]
- Ikbke (127236377): inhibitor of nuclear factor kappa-B kinase subunit epsilon isoform X1 [K07211; EC 2.7.11.10]
- Hbegf (127235170): heparin-binding EGF-like growth factor [K08523]
- Ace2 (127218185): angiotensin-converting enzyme 2 [K09708; EC 3.4.17.23]
- 127232097: C-X-C motif chemokine 15 [K10030]
- Tlr2 (127232768): toll-like receptor 2 [K10159]
- Tlr4 (127224882): toll-like receptor 4 [K10160]
- Tlr8 (127214482): toll-like receptor 8 [K10170]
- Jak1 (127224978): tyrosine-protein kinase JAK1 [K11217; EC 2.7.10.2]
- Tyk2 (127231265): non-receptor tyrosine-protein kinase TYK2 isoform X1 [K11219; EC 2.7.10.2]
- Stat1 (127226208): signal transducer and activator of transcription 1-alpha/beta [K11220]
- Stat2 (127215637): signal transducer and activator of transcription 2 [K11221]
- Isg15 (127213420): ubiquitin cross-reactive protein [K12159]
- Rigi (127224502): antiviral innate immune response receptor RIG-I isoform X1 [K12646; EC 5.6.2.6]
- Ifih1 (127222475): interferon-induced helicase C domain-containing protein 1 [K12647; EC 5.6.2.6]
- Mavs (127221418): mitochondrial antiviral-signaling protein [K12648]
- Sting1 (127235167): stimulator of interferon genes protein [K12654]
- Cxcl10 (127232217): C-X-C motif chemokine 10 [K12671]
- Nlrp3 (127219205): NACHT, LRR and PYD domains-containing protein 3 [K12800]
- Adar (127233035): double-stranded RNA-specific adenosine deaminase isoform X1 [K12968; EC 3.5.4.37]
- Oas3 (127216035): 2'-5'-oligoadenylate synthase 3 [K14216; EC 2.7.7.84]
- Oas2 (127216036): 2'-5'-oligoadenylate synthase 2 [K14216; EC 2.7.7.84]
- 127216037: 2'-5'-oligoadenylate synthase 1A isoform X1 [K14216; EC 2.7.7.84]
- 127227568: interferon-induced GTP-binding protein Mx2 [K14754]
- Eif2ak2 (127217035): interferon-induced, double-stranded RNA-activated protein kinase [K16195; EC 2.7.11.1]
- Cgas (127217910): cyclic GMP-AMP synthase [K17834; EC 2.7.7.86]
- Prkcb (127228289): protein kinase C beta type [K19662; EC 2.7.11.13]
- Prkcg (127238613): protein kinase C gamma type [K19663; EC 2.7.11.13]
- Cybb (127217101): NADPH oxidase 2 [K21421; EC 1.-.-.-]

The pathway described above: Coronavirus disease - COVID-19 - Phodopus roborovskii (desert hamster)
KEGG pathway prob05171
Class: Human Diseases > Infectious disease: viral

Coronavirus disease of 2019 (COVID-19) is a highly contagious respiratory infection that is caused by the severe acute respiratory syndrome coronavirus 2 (SARS-CoV-2). SARS-CoV-2 infects alveolar epithelial cells [mainly alveolar epithelial type 2 (AEC2) cells] through the angiotensin-converting enzyme 2 (ACE2) receptor. Upon the occupancy of ACE2 by SARS-CoV-2, the increased serum level of free Angiotensin II (Ang II) due to a reduction of ACE2-mediated degradation promotes activation of the NF-kappa B pathway via Ang II type 1 receptor (AT1R), followed by  interleukin-6 (IL-6) production. SARS-CoV-2 also activates the innate immune system; macrophage stimulation triggers the overproduction of pro-inflammatory cytokines, including IL-6, and the "cytokine storm", which results in systemic inflammatory response syndrome and multiple organ failure. The combined effects of complement activation, dysregulated neutrophilia, endothelial injury, and hypercoagulability appear to be intertwined to drive the severe features of COVID-19.
